Organism: Oryza barthii
Source: PlantRegMap
Method: promoter scan with the factor's binding motif, no further support

Genes with the motif in their promoter (537):
OBART03G11120, OBART08G17470, OBART01G31850, OBART07G11360, OBART07G24530, OBART04G24040, OBART01G01720, OBART09G11350, OBART05G08770, OBART01G13390, OBART04G06840, OBART03G03640, OBART04G27790, OBART05G10340, OBART01G36450, OBART01G37420, OBART05G05080, OBART01G09730, OBART08G05770, OBART02G15830, OBART03G24970, OBART08G02520, OBART03G29590, OBART07G06140, OBART01G09190,
OBART06G23670, OBART05G24020, OBART03G18360, OBART07G21930, OBART04G02280, OBART04G01020, EPlOBAG00000002703, OBART04G19010, OBART08G04310, OBART10G16150, OBART10G12800, OBART02G34110, OBART04G29990, OBART01G24620, OBART04G13330, OBART05G21250, OBART02G21050, OBART06G05790, OBART09G17080, OBART01G20270, OBART11G06830, OBART03G37180, OBART07G26580, OBART05G26850, OBART01G27840,
OBART02G07240, OBART12G13960, OBART01G39350, OBART06G25240, OBART10G02780, OBART08G16220, OBART07G01920, OBART02G33100, OBART10G16740, OBART07G16790, OBART07G08870, OBART03G38830, OBART06G18550, OBART02G33840, OBART09G01520, OBART12G11390, OBART12G15320, OBART12G19000, OBART03G20460, OBART01G45130, OBART11G08580, OBART04G00770, OBART05G28240, OBART05G02940, OBART06G11080,
OBART04G01570, OBART06G06520, OBART06G27240, OBART02G32400, OBART08G03730, OBART04G19260, OBART10G13100, OBART03G17650, OBART03G32240, OBART11G10640, OBART01G33870, OBART08G04750, OBART04G04890, OBART10G03490, OBART08G02300, OBART11G05340, OBART12G06310, OBART10G08790, OBART03G14020, OBART04G11310, EPlOBAG00000002417, OBART05G05370, OBART02G37500, OBART07G09030, OBART02G00110,
OBART03G26550, OBART04G20410, OBART04G06950, OBART08G22080, OBART12G08450, OBART04G02450, OBART07G22100, OBART02G27360, OBART11G12490, OBART10G18750, OBART01G12970, OBART01G29490, OBART03G15230, OBART09G02730, OBART01G08230, OBART09G04000, OBART09G07290, OBART10G13530, OBART05G15120, OBART09G02680, OBART01G13180, OBART05G23090, OBART03G23410, OBART07G26140, OBART06G21450,
OBART08G03720, OBART04G29460, OBART09G16300, OBART01G27900, OBART01G03830, EPlOBAG00000000246, OBART04G27010, EPlOBAG00000002733, OBART08G12650, OBART08G02840, OBART01G02870, OBART10G10670, OBART06G10240, OBART08G08420, OBART07G12780, OBART07G15620, OBART03G31970, OBART05G28100, OBART11G21870, OBART03G20490, OBART01G35490, OBART06G14120, OBART03G02910, OBART05G03690, OBART04G24780,
OBART05G21730, OBART01G08150, OBART01G19250, OBART01G13900, OBART03G33880, OBART05G20640, OBART07G05590, OBART06G16710, OBART09G07160, OBART09G10980, OBART10G05770, OBART02G33200, OBART07G26440, OBART11G20590, OBART04G09490, OBART09G14860, OBART08G20490, OBART01G43080, OBART12G06470, OBART08G17530, OBART10G18600, OBART05G11960, OBART11G01420, OBART01G39990, OBART01G08890,
OBART01G26830, OBART02G04780, EPlOBAG00000001088, OBART03G04450, OBART06G03910, OBART07G03850, OBART01G04020, OBART01G42020, OBART09G09990, OBART11G07030, OBART04G15690, OBART10G04220, OBART03G33710, OBART07G20130, EPlOBAG00000000607, OBART08G12260, OBART02G11060, OBART06G26870, OBART10G05210, OBART03G00310, OBART07G14670, OBART02G05110, OBART02G05040, OBART01G30690, OBART12G19960,
OBART03G10910, OBART01G16090, OBART12G08990, OBART10G12460, OBART06G18730, OBART01G42560, OBART01G16660, OBART11G11010, OBART02G36780, OBART07G15150, OBART11G04940, OBART01G23690, OBART11G01810, OBART08G02480, OBART12G09910, OBART11G09760, OBART05G24480, OBART04G02810, OBART07G18010, OBART08G11830, OBART06G18720, OBART03G01730, OBART08G13490, OBART10G02800, OBART05G07880,
OBART04G22440, OBART11G21710, OBART03G39510, OBART12G00230, OBART01G11090, OBART02G16570, OBART08G04180, OBART11G08570, OBART11G13860, OBART02G33520, OBART05G21290, OBART09G05690, OBART05G11390, OBART01G18290, OBART04G15220, OBART02G37430, OBART11G13580, OBART05G11810, OBART06G10060, OBART02G32110, OBART12G04700, EPlOBAG00000002321, OBART11G12680, OBART02G04980, OBART03G30560,
OBART02G01970, OBART07G23390, OBART12G05390, OBART08G02640, EPlOBAG00000002588, OBART05G17600, OBART01G28230, OBART05G25620, OBART01G42100, OBART12G07230, OBART02G03740, OBART05G00600, OBART03G38430, OBART01G08180, OBART08G09530, OBART02G27200, OBART07G11810, OBART05G28010, EPlOBAG00000001037, OBART06G12560, OBART07G00520, OBART07G03030, OBART03G19680, OBART01G14400, OBART12G01730,
OBART11G22990, OBART12G18030, OBART06G23660, OBART11G14070, OBART03G30380, OBART07G05150, OBART05G12140, OBART12G18920, OBART12G10410, OBART03G27800, OBART01G24940, OBART10G08480, OBART07G23100, OBART03G09430, OBART06G03320, OBART03G15410, OBART04G05150, OBART01G24610, OBART08G21980, OBART06G15030, OBART12G11450, OBART01G45460, OBART09G04900, OBART02G18790, OBART03G02620,
OBART10G17090, OBART01G28430, OBART01G25130, OBART12G10490, OBART05G18710, EPlOBAG00000000800, OBART02G12670, OBART06G24060, OBART09G02830, OBART10G02920, OBART01G28390, OBART07G04600, OBART07G24150, EPlOBAG00000002257, OBART03G19610, OBART03G26260, OBART07G24810, OBART12G04360, OBART10G13710, OBART02G36280, OBART09G07380, OBART02G06200, OBART05G07460, EPlOBAG00000002551, OBART05G14220,
OBART04G25890, OBART01G21750, OBART06G16160, OBART10G12120, OBART01G03210, OBART01G11230, OBART11G09540, EPlOBAG00000001995, OBART02G34250, OBART06G18970, OBART10G09600, OBART10G16590, OBART02G30640, OBART01G11120, OBART12G01400, OBART08G08340, OBART01G23260, OBART08G20930, OBART03G03700, OBART02G33160, OBART08G21710, OBART04G19270, OBART08G20770, OBART03G04170, OBART01G11400,
OBART02G31190, OBART10G15450, OBART06G20250, OBART11G01580, OBART04G07620, OBART04G16600, OBART10G16600, OBART11G07630, EPlOBAG00000000268, OBART08G20540, met2, OBART03G27510, OBART04G17600, OBART07G16450, OBART02G11700, OBART05G23830, OBART03G38110, OBART11G15230, OBART04G23090, OBART01G08010, OBART11G05670, OBART08G01600, OBART11G01690, EPlOBAG00000000594, OBART08G18280,
OBART02G19410, OBART12G13290, OBART05G14150, OBART02G28340, OBART01G11100, OBART03G12640, OBART07G07970, OBART03G27620, OBART09G19420, OBART11G04520, OBART03G09650, OBART03G38280, OBART10G05260, OBART02G12650, OBART08G02550, OBART03G23140, OBART12G10500, OBART02G01310, EPlOBAG00000001496, OBART05G18410, OBART05G08310, OBART02G27090, OBART10G10090, OBART04G02320, OBART11G19040,
OBART01G03250, OBART04G09570, OBART07G09050, OBART12G12840, OBART09G01330, OBART04G24620, OBART02G26820, OBART11G05040, OBART08G00230, OBART01G43940, OBART06G16150, OBART01G35970, OBART05G14140, OBART03G17660, OBART12G07020, OBART04G28730, OBART06G21560, OBART04G09790, OBART07G08980, OBART12G04660, OBART08G21820, OBART01G40550, OBART06G02490, OBART07G20430, OBART01G40860,
OBART10G18740, OBART02G04950, OBART06G11600, OBART10G10240, OBART04G10150, OBART11G16630, OBART08G17200, OBART08G07220, EPlOBAG00000002071, OBART12G06040, OBART04G24240, OBART04G22720, OBART06G15870, OBART08G00200, OBART03G34470, OBART09G15710, OBART05G08320, OBART03G27650, OBART03G16820, OBART09G00670, OBART11G01800, OBART01G09120, OBART01G16440, OBART03G02630, OBART07G24670,
OBART02G22060, OBART08G09680, OBART09G18600, OBART03G19300, OBART11G06120, OBART11G00540, EPlOBAG00000002660, OBART12G06700, OBART02G27390, OBART12G15460, OBART08G01680, OBART08G16420, OBART09G11260, OBART04G15010, OBART04G21420, OBART08G12410, OBART08G22070, OBART05G27350, OBART12G09780, EPlOBAG00000002461, OBART10G16530, OBART06G19770, OBART02G29500, OBART06G16550, OBART12G05440,
OBART04G10100, OBART07G20580, OBART05G04550, OBART05G03230, OBART08G13360, OBART02G09710, OBART01G20430, OBART07G16100, OBART01G33230, OBART03G18610, OBART07G05120, OBART04G22940, OBART07G17960, OBART02G01270, OBART09G11230, OBART06G18040, OBART07G12790, OBART02G11580, OBART05G07480, OBART06G01380, OBART04G05890, OBART10G10350, OBART03G37260, OBART11G05350, OBART10G14480,
OBART04G01440, OBART01G02580, OBART10G17390, OBART07G24980, OBART04G21760, OBART03G32870, OBART11G17960, OBART12G00820, OBART01G10150, OBART03G07400, OBART11G21670, OBART10G01720, OBART06G16700, OBART10G01290, OBART04G00470, OBART02G16010, OBART04G29820, OBART12G19900, OBART02G21370, OBART02G00050, OBART07G22520, OBART06G18330, OBART04G10080, OBART03G12110, OBART06G16480,
EPlOBAG00000002432, OBART05G07060, OBART03G09590, OBART06G02290, OBART03G37470, OBART12G18540, EPlOBAG00000000240, OBART04G07040, OBART05G24230, OBART03G26860, OBART07G05610, OBART10G00630

Regulon: OBART02G00380 targets
